Pathway: ABC transporters - Occallatibacter riparius
KEGG pathway orp02010
Organism: Occallatibacter riparius (Prokaryotes > Bacteria > Acidobacteriota > Occallatibacter)
Projected from a reference pathway through KEGG orthologs, so not all of it need apply to this organism.
Only part of this genome's gene assignments is listed here.
Class: Environmental Information Processing > Membrane transport

[Interactions and regulation (reference wiring, genes placed by orthology)]
Key: -> activation, -| inhibition, => induced expression, =| repressed expression, --- binding, -+- dissociation, ..> indirect effect, -/- lost interaction, ... state change.
Orthophosphate is linked to the complex of pstB + pstA + pstC + pstS (relation type not given)
Molybdate is linked to modB (relation type not given)
Lipopolysaccharide is linked to lptB (relation type not given)

[Genes]
modB (MOP44_20805): molybdate transport system permease protein [K02018]
pstB (MOP44_24675): phosphate transport system ATP-binding protein [K02036; EC 7.3.2.1]
pstC (MOP44_24685): phosphate transport system permease protein [K02037]
pstA (MOP44_24680): phosphate transport system permease protein [K02038]
pstS (MOP44_22200): phosphate ABC transporter substrate-binding protein PstS [K02040]
lptB (MOP44_23385): lipopolysaccharide export system ATP-binding protein [K06861; EC 7.5.2.5]
MOP44_22015: ABC transporter ATP-binding protein/permease [K18889]
